Pathway: Arginine and proline metabolism - Ferrimonas balearica
KEGG pathway fbl00330
Organism: Ferrimonas balearica (Prokaryotes > Bacteria > other Gammaproteobacteria > Ferrimonas)
Genes are placed on KEGG's reference pathway by orthology. The organism may not use every step.
Class: Metabolism > Amino acid metabolism

Polyamine biosynthesis, arginine => agmatine => putrescine => spermidine (module M00133, complete in this genome)
Step 1: L-Arginine => Agmatine. L-Arginine <=> Agmatine + CO2 (R00566, EC 4.1.1.19). Catalysed by arginine decarboxylase: Fbal_0607.
Step 2: Agmatine => Putrescine. Agmatine + H2O <=> Putrescine + Urea (R01157, EC 3.5.3.11). Catalysed by agmatinase: Fbal_1739.
Step 3: New starting compound: S-Adenosyl-L-methionine => S-Adenosylmethioninamine. S-Adenosyl-L-methionine + H+ <=> S-Adenosylmethioninamine + CO2 (R00178, EC 4.1.1.50). Catalysed by S-adenosylmethionine decarboxylase: Fbal_3001.
Step 4: S-Adenosylmethioninamine + Putrescine => Spermidine. S-Adenosylmethioninamine + Putrescine <=> 5'-Methylthioadenosine + Spermidine (R01920, EC 2.5.1.16). Catalysed by spermidine synthase: Fbal_0606.

Proline biosynthesis, glutamate => proline (module M00015, complete in this genome)
Step 1: L-Glutamate => L-Glutamyl 5-phosphate. ATP + L-Glutamate <=> ADP + L-Glutamyl 5-phosphate (R00239, EC 2.7.2.11). Catalysed by glutamate 5-kinase: Fbal_0910.
Step 2: L-Glutamyl 5-phosphate => L-Glutamate 5-semialdehyde. L-Glutamate 5-semialdehyde + Orthophosphate + NADP+ <=> L-Glutamyl 5-phosphate + NADPH + H+ (R03313, EC 1.2.1.41). Catalysed by glutamate-5-semialdehyde dehydrogenase: Fbal_0911.
Step 3: L-Glutamate 5-semialdehyde <=> (S)-1-Pyrroline-5-carboxylate. L-Glutamate 5-semialdehyde <=> (S)-1-Pyrroline-5-carboxylate + H2O (R03314). Non-enzymatic.
Step 4: (S)-1-Pyrroline-5-carboxylate <=> L-Proline. L-Proline + NADP+ <=> (S)-1-Pyrroline-5-carboxylate + NADPH + H+ (R01251, EC 1.5.1.2). Catalysed by pyrroline-5-carboxylate reductase: Fbal_2944.

Proline degradation, proline => glutamate (module M00970, complete in this genome)
Step 1: L-Proline => (S)-1-Pyrroline-5-carboxylate. L-Proline + Quinone <=> (S)-1-Pyrroline-5-carboxylate + Hydroquinone (R01253, EC 1.5.5.2). Catalysed by RHH-type transcriptional regulator, proline utilization regulon repressor / proline dehydrogenase / delta 1-pyrroline-5-carboxylate dehydrogenase: Fbal_0550.
Step 2: (S)-1-Pyrroline-5-carboxylate <=> L-Glutamate 5-semialdehyde. L-Glutamate 5-semialdehyde <=> (S)-1-Pyrroline-5-carboxylate + H2O (R03314). Non-enzymatic.
Step 3: L-Glutamate 5-semialdehyde => L-Glutamate. L-Glutamate 5-semialdehyde + NADP+ + H2O <=> L-Glutamate + NADPH + H+ (R13148, EC 1.2.1.88). Catalysed by RHH-type transcriptional regulator, proline utilization regulon repressor / proline dehydrogenase / delta 1-pyrroline-5-carboxylate dehydrogenase: Fbal_0550.

Arginine succinyltransferase pathway, arginine => glutamate (module M00879, partly present)
Step 1: L-Arginine => N2-Succinyl-L-arginine. Succinyl-CoA + L-Arginine <=> CoA + N2-Succinyl-L-arginine (R00832, EC 2.3.1.109). Catalysed by arginine N-succinyltransferase: Fbal_3404.
Step 2: N2-Succinyl-L-arginine => N2-Succinyl-L-ornithine. N2-Succinyl-L-arginine + 2 H2O <=> N2-Succinyl-L-ornithine + CO2 + 2 Ammonia (R04189, EC 3.5.3.23). Catalysed by succinylarginine dihydrolase: Fbal_2522.
Step 3: N2-Succinyl-L-ornithine => N-Succinyl-L-glutamate 5-semialdehyde. Reaction R04217. No gene is listed for this step.
Step 4: N-Succinyl-L-glutamate 5-semialdehyde => N-Succinyl-L-glutamate. N-Succinyl-L-glutamate 5-semialdehyde + NAD+ + H2O <=> N-Succinyl-L-glutamate + NADH + H+ (R05049, EC 1.2.1.71). Catalysed by succinylglutamic semialdehyde dehydrogenase: Fbal_3403.
Step 5: N-Succinyl-L-glutamate => L-Glutamate. N-Succinyl-L-glutamate + H2O <=> L-Glutamate + Succinate (R00411, EC 3.5.1.96). Catalysed by succinylglutamate desuccinylase: Fbal_2359.

Further reactions
  gamma-L-Glutamylputrescine => gamma-Glutamyl-gamma-aminobutyraldehyde. gamma-L-Glutamylputrescine + H2O + Oxygen <=> gamma-Glutamyl-gamma-aminobutyraldehyde + Ammonia + Hydrogen peroxide (R07415, EC 1.4.3.-). Catalysed by gamma-glutamylputrescine oxidase: Fbal_1135.
  (S)-1-Pyrroline-5-carboxylate <=> L-Proline. L-Proline + NAD+ <=> (S)-1-Pyrroline-5-carboxylate + NADH + H+ (R01248, EC 1.5.1.2). Catalysed by pyrroline-5-carboxylate reductase: Fbal_2944.
  4-Guanidinobutanal => 4-Guanidinobutanoate. 4-Guanidinobutanal + NAD+ + H2O <=> 4-Guanidinobutanoate + NADH + H+ (R03177, EC 1.2.1.54). Catalysed by 4-guanidinobutyraldehyde dehydrogenase / NAD-dependent aldehyde dehydrogenase: Fbal_1146.
  4-Aminobutyraldehyde => 4-Aminobutanoate. 4-Aminobutyraldehyde + NAD+ + H2O <=> 4-Aminobutanoate + NADH + H+ (R02549, EC 1.2.1.-). Catalysed by 4-guanidinobutyraldehyde dehydrogenase / NAD-dependent aldehyde dehydrogenase: Fbal_1146.
  Putrescine => N-Acetylputrescine. Acetyl-CoA + Putrescine <=> CoA + N-Acetylputrescine (R01154, EC 2.3.1.57). Catalysed by diamine N-acetyltransferase: Fbal_2507.
  Putrescine => 4-Aminobutyraldehyde. Putrescine + Pyruvate <=> 4-Aminobutyraldehyde + L-Alanine (R08714, EC 2.6.1.113). Catalysed by putrescine---pyruvate transaminase: Fbal_1138.
  Creatinine => N-Methylhydantoin. Creatinine + H2O <=> N-Methylhydantoin + Ammonia (R02922, EC 3.5.4.21). Catalysed by cytosine/creatinine deaminase: Fbal_2173.
  L-Glutamate 5-semialdehyde => L-Glutamate. L-Glutamate 5-semialdehyde + NAD+ + H2O <=> L-Glutamate + NADH + H+ (R00245, EC 1.2.1.88). Catalysed by RHH-type transcriptional regulator, proline utilization regulon repressor / proline dehydrogenase / delta 1-pyrroline-5-carboxylate dehydrogenase: Fbal_0550.
  (S)-1-Pyrroline-5-carboxylate => L-Glutamate. (S)-1-Pyrroline-5-carboxylate + NAD+ + 2 H2O <=> L-Glutamate + NADH + H+ (R00707, EC 1.2.1.88). Catalysed by RHH-type transcriptional regulator, proline utilization regulon repressor / proline dehydrogenase / delta 1-pyrroline-5-carboxylate dehydrogenase: Fbal_0550.
  L-1-Pyrroline-3-hydroxy-5-carboxylate => Hydroxyproline. Hydroxyproline + NAD+ <=> L-1-Pyrroline-3-hydroxy-5-carboxylate + NADH + H+ (R03291, EC 1.5.1.2). Catalysed by pyrroline-5-carboxylate reductase: Fbal_2944.
  L-1-Pyrroline-3-hydroxy-5-carboxylate => Hydroxyproline. Hydroxyproline + NADP+ <=> L-1-Pyrroline-3-hydroxy-5-carboxylate + NADPH + H+ (R03293, EC 1.5.1.2). Catalysed by pyrroline-5-carboxylate reductase: Fbal_2944.
  L-4-Hydroxyglutamate semialdehyde => L-erythro-4-Hydroxyglutamate. L-erythro-4-Hydroxyglutamate + NADH + H+ <=> L-4-Hydroxyglutamate semialdehyde + NAD+ + H2O (R05051, EC 1.2.1.88). Catalysed by RHH-type transcriptional regulator, proline utilization regulon repressor / proline dehydrogenase / delta 1-pyrroline-5-carboxylate dehydrogenase: Fbal_0550.
  L-erythro-4-Hydroxyglutamate => (4R)-4-Hydroxy-2-oxoglutarate. L-erythro-4-Hydroxyglutamate + 2-Oxoglutarate <=> (4R)-4-Hydroxy-2-oxoglutarate + L-Glutamate (R05052, EC 2.6.1.1). Catalysed by aspartate aminotransferase: Fbal_1917.
  L-1-Pyrroline-3-hydroxy-5-carboxylate => L-erythro-4-Hydroxyglutamate. L-1-Pyrroline-3-hydroxy-5-carboxylate + NAD+ + 2 H2O <=> L-erythro-4-Hydroxyglutamate + NADH + H+ (R04444, EC 1.2.1.88). Catalysed by RHH-type transcriptional regulator, proline utilization regulon repressor / proline dehydrogenase / delta 1-pyrroline-5-carboxylate dehydrogenase: Fbal_0550.
  L-1-Pyrroline-3-hydroxy-5-carboxylate => L-erythro-4-Hydroxyglutamate. L-1-Pyrroline-3-hydroxy-5-carboxylate + NADP+ + 2 H2O <=> L-erythro-4-Hydroxyglutamate + NADPH + H+ (R04445, EC 1.2.1.88). Catalysed by RHH-type transcriptional regulator, proline utilization regulon repressor / proline dehydrogenase / delta 1-pyrroline-5-carboxylate dehydrogenase: Fbal_0550.
  L-Proline <=> D-Proline (R01255, EC 5.1.1.4). Catalysed by proline racemase: Fbal_2399.

Modules complete in this genome
  Polyamine biosynthesis, arginine => agmatine => putrescine => spermidine (M00133)
  Proline biosynthesis, glutamate => proline (M00015)
  Proline degradation, proline => glutamate (M00970)
